# Multi-process regulation > Programmed Cell Death (PCD) system > vacuole-mediated cell death > metacaspase-like regulator (MCP2)

Organism: Elaeis guineensis
Source: MapMan bin assignment (PLAZA 5.0)

Genes assigned to this bin (2):
- p5.00_sc00206_p0007
- p5.00_sc00094_p0048

Identifier: 27.2.4.3
Parent bin: Multi-process regulation > Programmed Cell Death (PCD) system > vacuole-mediated cell death
